Sterol Biosynthesis in Salinibacillus kushneri CGMCC 1 3566
Subsystem of EMBL GEMs Salinibacillus kushneri CGMCC 1 3566, a genome-scale metabolic model of Salinibacillus kushneri CGMCC 1 3566. It holds 6 reactions and 3 genes.
The model file names no subsystems; reactions are grouped by the subsystem or pathway that their identifiers have in BiGG, VMH, KEGG or MetaCyc, so a group may be only a fragment of its pathway.

1. Mevalonate kinase  atp (MEVK1), EC 2.7.1.36
   ATP + R Mevalonate → ADP + H+ + R 5 Phosphomevalonate  (cytosol)
   Genes: WP_093137199.1

2. Phosphomevalonate kinase (PMEVK), EC 2.7.4.2
   ATP + R 5 Phosphomevalonate → ADP + R 5 Diphosphomevalonate  (cytosol)
   Genes: WP_093137196.1

3. Diphosphomevalonate decarboxylase (DPMVD), EC 4.1.1.33
   ATP + R 5 Diphosphomevalonate → ADP + CO2 + Isopentenyl diphosphate + Phosphate  (cytosol)
   Genes: WP_093137197.1

4. Mevalonate kinase  ctp (MEVK2), EC 2.7.1.36
   CTP + R Mevalonate → CDP + H+ + R 5 Phosphomevalonate  (cytosol)
   Genes: WP_093137199.1

5. Mevalonate kinase  gtp (MEVK3), EC 2.7.1.36
   GTP + R Mevalonate → GDP + H+ + R 5 Phosphomevalonate  (cytosol)
   Genes: WP_093137199.1

6. Mevalonate kinase  utp (MEVK4), EC 2.7.1.36
   UTP + R Mevalonate → H+ + UDP + R 5 Phosphomevalonate  (cytosol)
   Genes: WP_093137199.1